L-phenylalanine biosynthesis in Ruminococcus bovis

Class: Amino-acid biosynthesis. Proteins placed by automatic annotation (unreviewed entries).

Sub-pathway: phenylpyruvate from prephenate
Step 1 of 1: prephenate dehydratase (EC 4.2.1.51); chorismate mutase (EC 5.4.99.5). Genes: E5Z56_06555 (A0A4P8XVB9)
  prephenate + H(+) = 3-phenylpyruvate + CO2 + H2O [RHEA:21648]
  chorismate = prephenate [RHEA:13897]
